Organism: Falsiroseomonas bella. Proteins placed by automatic annotation (unreviewed entries).

Sub-pathway: (S)-tetrahydrodipicolinate from L-aspartate
Step 1 of 4: aspartate kinase (EC 2.7.2.4). Genes: DFH01_27625 (A0A317F467)
  L-aspartate + ATP = 4-phospho-L-aspartate + ADP [RHEA:23776]
Step 2 of 4: aspartate-semialdehyde dehydrogenase (EC 1.2.1.11). Genes: asd (DFH01_05395, A0A317FMF4)
  L-aspartate 4-semialdehyde + phosphate + NADP(+) = 4-phospho-L-aspartate + NADPH + H(+) [RHEA:24284]
Step 3 of 4: 4-hydroxy-tetrahydrodipicolinate synthase (EC 4.3.3.7). Genes: dapA (DFH01_14615, A0A317FEI0)
  L-aspartate 4-semialdehyde + pyruvate = (2S,4S)-4-hydroxy-2,3,4,5-tetrahydrodipicolinate + H2O + H(+) [RHEA:34171]
Step 4 of 4: 4-hydroxy-tetrahydrodipicolinate reductase (EC 1.17.1.8). Genes: dapB (DFH01_04360, A0A317FKN4)
  (S)-2,3,4,5-tetrahydrodipicolinate + NADP(+) + H2O = (2S,4S)-4-hydroxy-2,3,4,5-tetrahydrodipicolinate + NADPH + H(+) [RHEA:35331]
  (S)-2,3,4,5-tetrahydrodipicolinate + NAD(+) + H2O = (2S,4S)-4-hydroxy-2,3,4,5-tetrahydrodipicolinate + NADH + H(+) [RHEA:35323]

Sub-pathway: LL-2,6-diaminopimelate from (S)-tetrahydrodipicolinate (succinylase route)
Step 1 of 3: 2,3,4,5-tetrahydropyridine-2,6-dicarboxylate N-succinyltransferase (EC 2.3.1.117). Genes: dapD (DFH01_15085, A0A317FDL8)
  (S)-2,3,4,5-tetrahydrodipicolinate + succinyl-CoA + H2O = (S)-2-succinylamino-6-oxoheptanedioate + CoA [RHEA:17325]
Step 3 of 3: succinyl-diaminopimelate desuccinylase (EC 3.5.1.18). Genes: dapE (DFH01_15080, A0A317FFX9)
  N-succinyl-(2S,6S)-2,6-diaminopimelate + H2O = (2S,6S)-2,6-diaminopimelate + succinate [RHEA:22608]

Sub-pathway: DL-2,6-diaminopimelate from LL-2,6-diaminopimelate
Step 1 of 1: diaminopimelate epimerase (EC 5.1.1.7). Genes: dapF (DFH01_12160, A0A317FIF4)
  (2S,6S)-2,6-diaminopimelate = meso-2,6-diaminopimelate [RHEA:15393]

Sub-pathway: L-lysine from DL-2,6-diaminopimelate
Step 1 of 1: diaminopimelate decarboxylase (EC 4.1.1.20). Genes: lysA (DFH01_02555, A0A317FJS8)
  meso-2,6-diaminopimelate + H(+) = L-lysine + CO2 [RHEA:15101]

Pathway: L-lysine biosynthesis via DAP pathway (amino-acid biosynthesis) in Falsiroseomonas bella.
